L-proline biosynthesis in Baekduia soli

Class: Amino-acid biosynthesis. Proteins placed by automatic annotation (unreviewed entries).

Sub-pathway: L-glutamate 5-semialdehyde from L-glutamate
Step 1 of 2: glutamate 5-kinase (EC 2.7.2.11). Genes: proB (FSW04_20245, A0A5B8U9L1)
  L-glutamate + ATP = L-glutamyl 5-phosphate + ADP [RHEA:14877]
Step 2 of 2: glutamate-5-semialdehyde dehydrogenase (EC 1.2.1.41). Genes: proA (FSW04_20240, A0A5B8U961)
  L-glutamate 5-semialdehyde + phosphate + NADP(+) = L-glutamyl 5-phosphate + NADPH + H(+) [RHEA:19541]

Sub-pathway: L-proline from L-glutamate 5-semialdehyde
Step 1 of 1: pyrroline-5-carboxylate reductase (EC 1.5.1.2). Genes: proC (FSW04_17110, A0A5B8U7P2)
  L-proline + NAD(+) = (S)-1-pyrroline-5-carboxylate + NADH + 2 H(+) [RHEA:14105]
  L-proline + NADP(+) = (S)-1-pyrroline-5-carboxylate + NADPH + 2 H(+) [RHEA:14109]
